Organism: Limimaricola pyoseonensis. Proteins placed by automatic annotation (unreviewed entries).

Member: ferredoxin:protochlorophyllide reductase (ATP-dependent) (EC 1.3.7.7). Genes: bchB (SAMN04488567_1180, A0A1G7AZK7), bchN (SAMN04488567_1179, A0A1G7AZW2), bchL (SAMN04488567_1182, A0A1G7B294)
  chlorophyllide a + oxidized 2[4Fe-4S]-[ferredoxin] + 2 ADP + 2 phosphate = protochlorophyllide a + reduced 2[4Fe-4S]-[ferredoxin] + 2 ATP + 2 H2O [RHEA:28202]
Member: magnesium-protoporphyrin IX monomethyl ester (oxidative) cyclase (EC 1.14.13.81). Genes: acsF (SAMN04488567_1189, A0A1G7B0K3)
  Mg-protoporphyrin IX 13-monomethyl ester + 3 NADPH + 3 O2 + 2 H(+) = 3,8-divinyl protochlorophyllide a + 3 NADP(+) + 5 H2O [RHEA:33235]

Pathway: bacteriochlorophyll biosynthesis (light-independent) (porphyrin-containing compound metabolism) in Limimaricola pyoseonensis.
